Clusters of the STRING functional association network
Organism: Oryza sativa Japonica Group
Each line gives the genes, then the name.

A0A0P0V2K3, A0A0P0V375, A0A0P0V5G8, A0A0P0VC43, A0A0P0X5C2, A0A0P0XTT1, A0A0P0YAS5, OsJ_03844, Q0DRT9_ORYSJ, Q0DWN8_ORYSJ, Q0JFL8_ORYSJ, Q0JK13_ORYSJ, Q0JL39_ORYSJ, Q108Y5_ORYSJ, Q10CG6_ORYSJ, Q10PM8_ORYSJ, Q2R123_ORYSJ, CLH1_ORYSJ, Q5WAB3_ORYSJ, Q65XN2_ORYSJ, Q6ATS1_ORYSJ, Q6AV18_ORYSJ, Q6ZKE1_ORYSJ, Q7EZ88_ORYSJ, Q7XI39_ORYSJ, RMI1, Q7XZG1_ORYSJ, Q8H8J0_ORYSJ, Q9LWT5_ORYSJ -> AP-type membrane coat adaptor complex, and Response to UV-A
A0A0P0V2K3, A0A0P0V375, A0A0P0V5G8, A0A0P0VC43, A0A0P0X5C2, A0A0P0XTT1, OsJ_03844, Q0DRT9_ORYSJ, Q0DWN8_ORYSJ, Q0JFL8_ORYSJ, Q0JK13_ORYSJ, Q0JL39_ORYSJ, Q10CG6_ORYSJ, Q10PM8_ORYSJ, CLH1_ORYSJ, Q5WAB3_ORYSJ, Q65XN2_ORYSJ, Q6AV18_ORYSJ, Q6ZKE1_ORYSJ, Q7XI39_ORYSJ, RMI1, Q7XZG1_ORYSJ, Q8H8J0_ORYSJ, Q9LWT5_ORYSJ -> AP-type membrane coat adaptor complex, and Clathrin, heavy chain
A0A0P0V2K3, A0A0P0V375, A0A0P0V5G8, A0A0P0VC43, OsJ_03844, Q0DRT9_ORYSJ, Q0DWN8_ORYSJ, Q0JFL8_ORYSJ, Q0JK13_ORYSJ, Q10CG6_ORYSJ, Q10PM8_ORYSJ, CLH1_ORYSJ, Q5WAB3_ORYSJ, Q65XN2_ORYSJ, Q6AV18_ORYSJ, Q7XI39_ORYSJ, Q7XZG1_ORYSJ, Q8H8J0_ORYSJ, Q9LWT5_ORYSJ -> AP-type membrane coat adaptor complex
A0A0P0V5G8, A0A0P0VC43, Q0DRT9_ORYSJ, Q0DWN8_ORYSJ, Q0JK13_ORYSJ, Q10CG6_ORYSJ, CLH1_ORYSJ, Q5WAB3_ORYSJ, Q65XN2_ORYSJ, Q7XI39_ORYSJ, Q7XZG1_ORYSJ, Q8H8J0_ORYSJ -> Clathrin adaptor complex, and AP-4 adaptor complex
A0A0P0VC43, Q0DRT9_ORYSJ, Q0DWN8_ORYSJ, Q0JK13_ORYSJ, Q10CG6_ORYSJ, Q65XN2_ORYSJ, Q7XZG1_ORYSJ -> AP-1 adaptor complex, and Clathrin adaptor, mu subunit, conserved site
A0A0P0V5G8, CLH1_ORYSJ, Q5WAB3_ORYSJ, Q7XI39_ORYSJ, Q8H8J0_ORYSJ -> AP-4 adaptor complex, and Clathrin, heavy chain
A0A0P0V2K3, A0A0P0V375, Q0JFL8_ORYSJ, Q10PM8_ORYSJ, Q6AV18_ORYSJ -> AP-3 adaptor complex
A0A0P0X5C2, A0A0P0XTT1, Q0JL39_ORYSJ, Q6ZKE1_ORYSJ, RMI1 -> Mixed, incl. Eukaryotic domain of unknown function. This domain is found to the N-terminus of the nucleic acid binding domain., and AP complex subunit beta
A0A0P0W290, A0A0P0W4D5, A0A0P0WNH2, A0A0P0XYL0, A0A0P0Y117, Q0DET1_ORYSJ, Q0DPM9_ORYSJ, Q0JDJ8_ORYSJ, Q0JEA9_ORYSJ, Q2QQB3_ORYSJ, Q2R0X0_ORYSJ, Q5N7G9_ORYSJ, Q5QLT5_ORYSJ, Q5W6R5_ORYSJ, Q651U3_ORYSJ, Q6ETY0_ORYSJ, Q7F2A9_ORYSJ, Q7G607_ORYSJ, Q84Z87_ORYSJ -> Retromer complex, and WASH complex
A0A0P0W4D5, A0A0P0WNH2, Q0DPM9_ORYSJ, Q2QQB3_ORYSJ, Q2R0X0_ORYSJ, Q5N7G9_ORYSJ, Q5QLT5_ORYSJ, Q6ETY0_ORYSJ, Q7G607_ORYSJ, Q84Z87_ORYSJ -> Retromer complex
A0A0P0W4D5, Q2QQB3_ORYSJ, Q2R0X0_ORYSJ, Q5N7G9_ORYSJ, Q6ETY0_ORYSJ -> Retromer complex
A0A0P0W290, Q0DET1_ORYSJ, Q0JDJ8_ORYSJ, Q0JEA9_ORYSJ, Q7F2A9_ORYSJ -> WASH complex
A0A0N7KI72, A0A0N7KL55, A0A0N7KPK4, A0A0N7KSF2, A0A0P0UZ37, A0A0P0V079, A0A0P0V1M0, A0A0P0VDW8, A0A0P0VTU0, A0A0P0W0Y8, A0A0P0W249, A0A0P0XE35, A0A0P0XZW3, A3A073_ORYSJ, B9F7R4_ORYSJ, B9F9T4_ORYSJ, B9FFT5_ORYSJ, B9FZV6_ORYSJ, B9G5L6_ORYSJ, C7J057_ORYSJ, C7J0B6_ORYSJ, Q0DSS8_ORYSJ, Q0DTA0_ORYSJ, Q0E180_ORYSJ, Q0IT47_ORYSJ, Q0IUN7_ORYSJ, Q0JJU2_ORYSJ, Q10L79_ORYSJ, Q10PD3_ORYSJ, Q2QNK1_ORYSJ, Q2QT46_ORYSJ, Q2QXW3_ORYSJ, Q338A2_ORYSJ, Q5VMR5_ORYSJ, Q5VRY7_ORYSJ, Q5Z885_ORYSJ, Q67UJ6_ORYSJ, Q69JJ2_ORYSJ, Q69SU0_ORYSJ, PIPK1, Q6H453_ORYSJ, Q6I5E0_ORYSJ, PI4KG4, Q6KA01_ORYSJ, Q6Z3Y9_ORYSJ, Q6Z8I9_ORYSJ, Q6ZBQ6_ORYSJ, Q6ZF04_ORYSJ, Q6ZK18_ORYSJ, Q75IL8_ORYSJ, Q7XAM7_ORYSJ, Q7XPQ0_ORYSJ, Q7XR71_ORYSJ, Q84Q50_ORYSJ, Q8LN60_ORYSJ -> Inositol phosphate metabolism
A0A0N7KPK4, A0A0N7KSF2, A0A0P0UZ37, A0A0P0V079, A0A0P0VDW8, A0A0P0VTU0, A0A0P0W0Y8, A0A0P0W249, A0A0P0XE35, A0A0P0XZW3, A3A073_ORYSJ, B9F7R4_ORYSJ, B9F9T4_ORYSJ, B9FFT5_ORYSJ, B9FZV6_ORYSJ, B9G5L6_ORYSJ, C7J057_ORYSJ, C7J0B6_ORYSJ, Q0DSS8_ORYSJ, Q0DTA0_ORYSJ, Q0E180_ORYSJ, Q0IT47_ORYSJ, Q0IUN7_ORYSJ, Q0JJU2_ORYSJ, Q10L79_ORYSJ, Q10PD3_ORYSJ, Q2QNK1_ORYSJ, Q2QT46_ORYSJ, Q2QXW3_ORYSJ, Q338A2_ORYSJ, Q5VMR5_ORYSJ, Q5VRY7_ORYSJ, Q5Z885_ORYSJ, Q67UJ6_ORYSJ, Q69SU0_ORYSJ, PIPK1, Q6H453_ORYSJ, Q6I5E0_ORYSJ, PI4KG4, Q6KA01_ORYSJ, Q6Z3Y9_ORYSJ, Q6Z8I9_ORYSJ, Q6ZBQ6_ORYSJ, Q6ZF04_ORYSJ, Q6ZK18_ORYSJ, Q75IL8_ORYSJ, Q7XAM7_ORYSJ, Q7XPQ0_ORYSJ, Q84Q50_ORYSJ, Q8LN60_ORYSJ -> Inositol phosphate metabolism
A0A0N7KPK4, A0A0N7KSF2, A0A0P0UZ37, A0A0P0V079, A0A0P0VDW8, A0A0P0VTU0, A0A0P0W0Y8, A0A0P0W249, A0A0P0XE35, A0A0P0XZW3, A3A073_ORYSJ, B9F7R4_ORYSJ, B9F9T4_ORYSJ, B9FFT5_ORYSJ, B9FZV6_ORYSJ, B9G5L6_ORYSJ, C7J057_ORYSJ, C7J0B6_ORYSJ, Q0DSS8_ORYSJ, Q0DTA0_ORYSJ, Q0E180_ORYSJ, Q0IT47_ORYSJ, Q0IUN7_ORYSJ, Q0JJU2_ORYSJ, Q10L79_ORYSJ, Q10PD3_ORYSJ, Q2QNK1_ORYSJ, Q2QT46_ORYSJ, Q2QXW3_ORYSJ, Q5VRY7_ORYSJ, Q5Z885_ORYSJ, Q69SU0_ORYSJ, PIPK1, Q6H453_ORYSJ, Q6I5E0_ORYSJ, PI4KG4, Q6KA01_ORYSJ, Q6Z3Y9_ORYSJ, Q6ZF04_ORYSJ, Q6ZK18_ORYSJ, Q75IL8_ORYSJ, Q7XAM7_ORYSJ, Q7XPQ0_ORYSJ, Q84Q50_ORYSJ, Q8LN60_ORYSJ -> Synthesis of PIPs at the plasma membrane, and Phosphatidylinositol-mediated signaling
A0A0N7KPK4, A0A0N7KSF2, A0A0P0UZ37, A0A0P0V079, A0A0P0VTU0, A0A0P0W249, A0A0P0XE35, A0A0P0XZW3, A3A073_ORYSJ, B9F7R4_ORYSJ, B9FFT5_ORYSJ, B9FZV6_ORYSJ, B9G5L6_ORYSJ, C7J0B6_ORYSJ, Q0DSS8_ORYSJ, Q0DTA0_ORYSJ, Q0E180_ORYSJ, Q0IT47_ORYSJ, Q0IUN7_ORYSJ, Q0JJU2_ORYSJ, Q10L79_ORYSJ, Q10PD3_ORYSJ, Q2QNK1_ORYSJ, Q2QT46_ORYSJ, Q2QXW3_ORYSJ, Q5VRY7_ORYSJ, Q5Z885_ORYSJ, PIPK1, Q6H453_ORYSJ, Q6I5E0_ORYSJ, PI4KG4, Q6KA01_ORYSJ, Q6Z3Y9_ORYSJ, Q6ZF04_ORYSJ, Q6ZK18_ORYSJ, Q75IL8_ORYSJ, Q7XAM7_ORYSJ, Q7XPQ0_ORYSJ, Q84Q50_ORYSJ, Q8LN60_ORYSJ -> Synthesis of PIPs at the plasma membrane, and Phosphatidylinositol-mediated signaling
A0A0N7KPK4, A0A0N7KSF2, A0A0P0VTU0, A0A0P0W249, A0A0P0XE35, A0A0P0XZW3, B9F7R4_ORYSJ, B9FFT5_ORYSJ, B9FZV6_ORYSJ, B9G5L6_ORYSJ, C7J0B6_ORYSJ, Q0DSS8_ORYSJ, Q0DTA0_ORYSJ, Q0E180_ORYSJ, Q0IT47_ORYSJ, Q0IUN7_ORYSJ, Q0JJU2_ORYSJ, Q10L79_ORYSJ, Q10PD3_ORYSJ, Q2QNK1_ORYSJ, Q2QT46_ORYSJ, Q2QXW3_ORYSJ, Q5Z885_ORYSJ, PIPK1, Q6H453_ORYSJ, Q6I5E0_ORYSJ, PI4KG4, Q6KA01_ORYSJ, Q6Z3Y9_ORYSJ, Q6ZK18_ORYSJ, Q75IL8_ORYSJ, Q7XAM7_ORYSJ, Q84Q50_ORYSJ, Q8LN60_ORYSJ -> Synthesis of PIPs at the plasma membrane, and Phosphatidylinositol-mediated signaling
A0A0P0VTU0, A0A0P0W249, A0A0P0XE35, A0A0P0XZW3, B9F7R4_ORYSJ, B9FZV6_ORYSJ, B9G5L6_ORYSJ, C7J0B6_ORYSJ, Q0DSS8_ORYSJ, Q0DTA0_ORYSJ, Q0IT47_ORYSJ, Q0IUN7_ORYSJ, Q0JJU2_ORYSJ, Q10L79_ORYSJ, Q10PD3_ORYSJ, Q2QNK1_ORYSJ, Q2QT46_ORYSJ, Q5Z885_ORYSJ, PIPK1, Q6H453_ORYSJ, Q6I5E0_ORYSJ, PI4KG4, Q6KA01_ORYSJ, Q6Z3Y9_ORYSJ, Q6ZK18_ORYSJ, Q75IL8_ORYSJ, Q7XAM7_ORYSJ, Q84Q50_ORYSJ, Q8LN60_ORYSJ -> Mixed, incl. 1-phosphatidylinositol-4-phosphate 5-kinase activity, and Phosphatidylinositol-mediated signaling
A0A0P0W249, A0A0P0XE35, B9F7R4_ORYSJ, B9FZV6_ORYSJ, C7J0B6_ORYSJ, Q0DSS8_ORYSJ, Q0DTA0_ORYSJ, Q0IT47_ORYSJ, Q0JJU2_ORYSJ, Q10L79_ORYSJ, Q10PD3_ORYSJ, Q2QNK1_ORYSJ, Q2QT46_ORYSJ, Q5Z885_ORYSJ, PIPK1, Q6H453_ORYSJ, Q6I5E0_ORYSJ, Q6KA01_ORYSJ, Q6Z3Y9_ORYSJ, Q6ZK18_ORYSJ, Q75IL8_ORYSJ, Q7XAM7_ORYSJ, Q84Q50_ORYSJ, Q8LN60_ORYSJ -> Mixed, incl. Phosphatidylinositol-4-phosphate 5-kinase, and Synthesis of IP3 and IP4 in the cytosol
A0A0P0W249, B9F7R4_ORYSJ, Q0DSS8_ORYSJ, Q0DTA0_ORYSJ, Q0IT47_ORYSJ, Q0JJU2_ORYSJ, Q10L79_ORYSJ, Q2QNK1_ORYSJ, Q2QT46_ORYSJ, Q5Z885_ORYSJ, PIPK1, Q6KA01_ORYSJ, Q6Z3Y9_ORYSJ, Q75IL8_ORYSJ, Q7XAM7_ORYSJ, Q84Q50_ORYSJ -> Mixed, incl. Phospholipase C, catalytic domain (part), and Phosphatidylinositol-4-phosphate 5-kinase
A0A0P0W249, Q0DSS8_ORYSJ, Q0DTA0_ORYSJ, Q0IT47_ORYSJ, Q0JJU2_ORYSJ, Q10L79_ORYSJ, Q2QNK1_ORYSJ, Q2QT46_ORYSJ, Q6KA01_ORYSJ, Q6Z3Y9_ORYSJ, Q75IL8_ORYSJ -> Mixed, incl. Phospholipase C, catalytic domain (part), and phosphatidylinositol-4-phosphate phosphatase activity
Q0DTA0_ORYSJ, Q0IT47_ORYSJ, Q2QT46_ORYSJ, Q6Z3Y9_ORYSJ, Q75IL8_ORYSJ -> Phospholipase C, catalytic domain (part), and phosphatidylinositol-3,4,5-trisphosphate 3-phosphatase activity
A0A0P0W249, Q0DSS8_ORYSJ, Q0JJU2_ORYSJ, Q2QNK1_ORYSJ, Q6KA01_ORYSJ -> Mixed, incl. Phosphatidylinositol kinase, and Phosphoinositide phospholipase C family
A0A0P0VTU0, A0A0P0XZW3, B9G5L6_ORYSJ, Q0IUN7_ORYSJ, PI4KG4 -> Phosphatidylinositol-mediated signaling, and Phosphatidylinositol 4-kinase gamma 1-8
A0A0P0VZA5, A0A0P0WS80, A0A0P0WUT7, A0A0P0WWR4, A0A0P0X5E8, A0A0P0XIA6, A0A0P0XKK3, A0A0P0XU74, Q0INR4_ORYSJ, Q0J1X6_ORYSJ, Q0J5A8_ORYSJ, Q0J5A9_ORYSJ, Q0J8R0_ORYSJ, Q0JMW7_ORYSJ, Q10PS3_ORYSJ, Q10QV1_ORYSJ, Q2QVA9_ORYSJ, Q69YB0_ORYSJ, Q6K7E8_ORYSJ, Q6ZC72_ORYSJ, Q6ZJN4_ORYSJ, Q8H3L8_ORYSJ -> Synthesis of PIPs at the late endosome membrane
A0A0P0VZA5, A0A0P0WUT7, A0A0P0WWR4, A0A0P0XIA6, A0A0P0XKK3, A0A0P0XU74, Q0J1X6_ORYSJ, Q0J5A8_ORYSJ, Q0J5A9_ORYSJ, Q10PS3_ORYSJ, Q10QV1_ORYSJ, Q69YB0_ORYSJ, Q6K7E8_ORYSJ, Q6ZC72_ORYSJ, Q6ZJN4_ORYSJ, Q8H3L8_ORYSJ -> Synthesis of PIPs at the late endosome membrane
A0A0P0VZA5, A0A0P0WUT7, A0A0P0XIA6, Q0J5A8_ORYSJ, Q10QV1_ORYSJ, Q69YB0_ORYSJ, Q6K7E8_ORYSJ, Q6ZC72_ORYSJ, Q6ZJN4_ORYSJ, Q8H3L8_ORYSJ -> Synthesis of PIPs at the late endosome membrane
A0A0P0XIA6, Q0J5A8_ORYSJ, Q10QV1_ORYSJ, Q6ZC72_ORYSJ, Q8H3L8_ORYSJ -> phosphatidylinositol-3-phosphatase activity, and 1-phosphatidylinositol-3-phosphate 5-kinase, PIPK catalytic domain
A0A0P0WWR4, A0A0P0XU74, Q0J1X6_ORYSJ, Q0J5A9_ORYSJ, Q10PS3_ORYSJ -> Synthesis of PIPs at the late endosome membrane
A0A0P0VH69, A0A0P0WID6, C7J515_ORYSJ, Q0J0S7_ORYSJ, Q10NT8_ORYSJ -> Mixed, incl. Inositol 5-phosphatase, and Plantacyanin
A0A0P0V6Q6, A0A0P0XB61, Q5QLE2_ORYSJ, Q6YU97_ORYSJ, Q7XIH7_ORYSJ, Q94DZ6_ORYSJ -> Mixed, incl. O-acyltransferase WSD1-like, and Legume lectin, alpha chain, conserved site
A0A0P0W929, A0A0P0XWQ9, Q0JD58_ORYSJ, Q2QMD1_ORYSJ, Q8S0C5_ORYSJ, Q94GN4_ORYSJ -> Mixed, incl. Calcium-dependent protein kinase activity, and Protein serine/threonine/tyrosine kinase activity
RAD51D, A0A0N7KPD1, A0A0P0UX66, A0A0P0V5P7, A0A0P0V657, A0A0P0VJ93, A0A0P0VQJ4, A0A0P0VZP7, A0A0P0W0I5, A0A0P0WAF3, A0A0P0WMG8, A0A0P0WNF2, A0A0P0X3J1, A0A0P0XQZ3, B7F8U6_ORYSJ, C7IZC0_ORYSJ, TOP3A, C7J4K5_ORYSJ, GLUA2, Q0D3Q0_ORYSJ, Q0DGU0_ORYSJ, Q0DQB4_ORYSJ, TOP3B, Q0JQF9_ORYSJ, Q10ML5_ORYSJ, Q10T60_ORYSJ, Q2QZT4_ORYSJ, Q53QJ3_ORYSJ, Q5JLR9_ORYSJ, Q5N6Y9_ORYSJ, Q5N8X0_ORYSJ, Q5VMY4_ORYSJ, Q5VRD9_ORYSJ, Q5WN04_ORYSJ, P0535F09.39, Q60F40_ORYSJ, EXO1, Q654Y6_ORYSJ, XRCC3, Q6ZHK2_ORYSJ, DMC1B, DMC1A, NBS1, Q7XHW1_ORYSJ, MRE11, Q84ZS9_ORYSJ, OsRad51A2, OsRad51A1, Q9AWX8_ORYSJ -> Homologous DNA Pairing and Strand Exchange, and Sensing of DNA Double Strand Breaks
RAD51D, A0A0N7KPD1, A0A0P0UX66, A0A0P0V5P7, A0A0P0V657, A0A0P0VJ93, A0A0P0VQJ4, A0A0P0WAF3, A0A0P0WMG8, A0A0P0WNF2, A0A0P0X3J1, A0A0P0XQZ3, B7F8U6_ORYSJ, C7IZC0_ORYSJ, TOP3A, C7J4K5_ORYSJ, GLUA2, Q0D3Q0_ORYSJ, Q0DGU0_ORYSJ, Q0DQB4_ORYSJ, TOP3B, Q0JQF9_ORYSJ, Q10ML5_ORYSJ, Q10T60_ORYSJ, Q2QZT4_ORYSJ, Q5JLR9_ORYSJ, Q5N8X0_ORYSJ, Q5VMY4_ORYSJ, Q5VRD9_ORYSJ, Q5WN04_ORYSJ, P0535F09.39, Q60F40_ORYSJ, EXO1, Q654Y6_ORYSJ, XRCC3, Q6ZHK2_ORYSJ, DMC1B, DMC1A, NBS1, Q7XHW1_ORYSJ, MRE11, OsRad51A2, OsRad51A1, Q9AWX8_ORYSJ -> Mixed, incl. Homologous DNA Pairing and Strand Exchange, and Sensing of DNA Double Strand Breaks
RAD51D, A0A0N7KPD1, A0A0P0UX66, A0A0P0V5P7, A0A0P0V657, A0A0P0VJ93, A0A0P0VQJ4, A0A0P0WAF3, A0A0P0WMG8, A0A0P0WNF2, A0A0P0XQZ3, B7F8U6_ORYSJ, TOP3A, C7J4K5_ORYSJ, Q0DGU0_ORYSJ, TOP3B, Q0JQF9_ORYSJ, Q10ML5_ORYSJ, Q10T60_ORYSJ, Q2QZT4_ORYSJ, Q5N8X0_ORYSJ, Q5VMY4_ORYSJ, Q5VRD9_ORYSJ, Q5WN04_ORYSJ, P0535F09.39, Q60F40_ORYSJ, EXO1, XRCC3, Q6ZHK2_ORYSJ, DMC1B, DMC1A, NBS1, Q7XHW1_ORYSJ, MRE11, OsRad51A2, OsRad51A1, Q9AWX8_ORYSJ -> Mixed, incl. DNA recombination and repair protein Rad51-like, C-terminal, and Sensing of DNA Double Strand Breaks
A0A0N7KPD1, A0A0P0UX66, A0A0P0V5P7, A0A0P0V657, A0A0P0VJ93, A0A0P0VQJ4, A0A0P0WAF3, A0A0P0WNF2, A0A0P0XQZ3, B7F8U6_ORYSJ, TOP3A, C7J4K5_ORYSJ, Q0DGU0_ORYSJ, TOP3B, Q0JQF9_ORYSJ, Q10ML5_ORYSJ, Q10T60_ORYSJ, Q2QZT4_ORYSJ, Q5N8X0_ORYSJ, Q5VMY4_ORYSJ, Q5VRD9_ORYSJ, Q5WN04_ORYSJ, P0535F09.39, EXO1, XRCC3, DMC1B, DMC1A, NBS1, Q7XHW1_ORYSJ, MRE11, OsRad51A2, OsRad51A1 -> Mixed, incl. Mitotic recombination, and DNA helicase, ATP-dependent, RecQ type
A0A0N7KPD1, A0A0P0UX66, A0A0P0V5P7, A0A0P0V657, A0A0P0VJ93, A0A0P0VQJ4, A0A0P0WAF3, A0A0P0WNF2, TOP3A, Q0DGU0_ORYSJ, TOP3B, Q0JQF9_ORYSJ, Q10T60_ORYSJ, Q5VRD9_ORYSJ, P0535F09.39, EXO1, XRCC3, DMC1B, DMC1A, NBS1, Q7XHW1_ORYSJ, MRE11, OsRad51A2, OsRad51A1 -> Mixed, incl. Sensing of DNA Double Strand Breaks, and DNA recombination and repair protein, RecA-like
A0A0N7KPD1, A0A0P0UX66, A0A0P0V5P7, A0A0P0V657, A0A0P0VJ93, A0A0P0WNF2, Q0DGU0_ORYSJ, Q0JQF9_ORYSJ, P0535F09.39, EXO1, XRCC3, DMC1B, DMC1A, NBS1, Q7XHW1_ORYSJ, MRE11, OsRad51A2, OsRad51A1 -> Sensing of DNA Double Strand Breaks, and DNA recombination and repair protein, RecA-like
A0A0N7KPD1, A0A0P0UX66, A0A0P0V5P7, A0A0P0V657, A0A0P0VJ93, A0A0P0WNF2, Q0DGU0_ORYSJ, P0535F09.39, EXO1, NBS1, Q7XHW1_ORYSJ, MRE11 -> Sensing of DNA Double Strand Breaks, and RQC domain
A0A0P0UX66, A0A0P0V657, P0535F09.39, EXO1, Q7XHW1_ORYSJ -> PIK-related kinase, and RQC domain
